Pathway: Degradation of flavonoids - Sphingomonas naphthae
KEGG pathway snap00946
Organism: Sphingomonas naphthae (Prokaryotes > Bacteria > Alphaproteobacteria > Sphingomonas)
Genes are placed on KEGG's reference pathway by orthology. The organism may not use every step.
Class: Metabolism > Biosynthesis of other secondary metabolites

Flavonoids are polyphenolic compounds with the C6-C3-C6 skeleton structure. Natural flavonoids, including their O-glycoside and C-glycoside forms, are synthesized as plant secondary metabolites and thus ubiquitously found in foods of plant origin. Because of the potential health benefits of dietary flavonoids, there has been much interest in characterizing the involvement of gut microbiome and identifying key metabolites and their interactions. For example, equol metabolized from soy products is known to have estrogenic activity.

Reactions:
- 5-(4-Hydroxyphenyl)-3-oxovalero-delta-lactone => 5-Hydroxy-5-(4-hydroxyphenyl)-3-oxopentanoate. 5-(4-Hydroxyphenyl)-3-oxovalero-delta-lactone + H2O <=> 5-Hydroxy-5-(4-hydroxyphenyl)-3-oxopentanoate (R13077). Catalysed by naringenin degradation protein FdeB: PQ455_07885.
- Daidzin => Daidzein. Daidzin + H2O <=> Daidzein + beta-D-Glucose (R13051, EC 3.2.1.21). Catalysed by beta-glucosidase: bglX (PQ455_03260), PQ455_15815.
- Genistin => Genistein. Genistin + H2O <=> Genistein + beta-D-Glucose (R13052, EC 3.2.1.21). Catalysed by beta-glucosidase: bglX, PQ455_15815.
- Isoquercitrin => Quercetin. Isoquercitrin + H2O <=> Quercetin + beta-D-Glucose (R13065, EC 3.2.1.21). Catalysed by beta-glucosidase: bglX, PQ455_15815.
- Naringenin 7-O-beta-D-glucoside => Naringenin. Naringenin 7-O-beta-D-glucoside + H2O <=> Naringenin + beta-D-Glucose (R13081, EC 3.2.1.21). Catalysed by beta-glucosidase: bglX, PQ455_15815.
